1,4-dihydroxy-2-naphthoate biosynthesis in Capnocytophaga felis

Class: Quinol/quinone metabolism. Proteins placed by automatic annotation (unreviewed entries).

Sub-pathway: 1,4-dihydroxy-2-naphthoate from chorismate
Step 2 of 7: 2-succinyl-5-enolpyruvyl-6-hydroxy-3-cyclohexene-1-carboxylic-acid synthase (EC 2.2.1.9). Genes: menD (RCZ01_01310, A0A5M4B5K9)
  isochorismate + 2-oxoglutarate + H(+) = 5-enolpyruvoyl-6-hydroxy-2-succinyl-cyclohex-3-ene-1-carboxylate + CO2 [RHEA:25593]
Step 6 of 7: 1,4-dihydroxy-2-naphthoyl-CoA synthase (EC 4.1.3.36). Genes: menB (RCZ01_19010, A0A5M4BAL0)
  2-succinylbenzoyl-CoA + H(+) = 1,4-dihydroxy-2-naphthoyl-CoA + H2O [RHEA:26562]
